Organism: Nothoprocta ornata. Proteins placed by automatic annotation (unreviewed entries).

Member: NAD(P)H oxidase (H2O2-forming) (EC 1.6.3.1). Genes: Duox2 (NOTORN_R00676, A0A7K7B573)
  NADPH + O2 + H(+) = H2O2 + NADP(+) [RHEA:11260]
  NADH + O2 + H(+) = H2O2 + NAD(+) [RHEA:11264]
Member: iodide peroxidase (EC 1.11.1.8). Genes: Tpo (NOTORN_R08740, A0A7K7B8S1)
  2 [thyroglobulin]-3,5-diiodo-L-tyrosine + H2O2 = [thyroglobulin]-L-thyroxine + [thyroglobulin]-dehydroalanine + 2 H2O [RHEA:48964]
  [thyroglobulin]-3-iodo-L-tyrosine + iodide + H2O2 + H(+) = [thyroglobulin]-3,5-diiodo-L-tyrosine + 2 H2O [RHEA:48960]
  [thyroglobulin]-L-tyrosine + iodide + H2O2 + H(+) = [thyroglobulin]-3-iodo-L-tyrosine + 2 H2O [RHEA:48956]
  2 iodide + H2O2 + 2 H(+) = diiodine + 2 H2O [RHEA:23336]
  [thyroglobulin]-3-iodo-L-tyrosine + [thyroglobulin]-3,5-diiodo-L-tyrosine + H2O2 = [thyroglobulin]-3,3',5-triiodo-L-thyronine + [thyroglobulin]-dehydroalanine + 2 H2O [RHEA:48968]

Pathway: thyroid hormone biosynthesis (hormone biosynthesis) in Nothoprocta ornata.
